MapMan bin: Vesicle trafficking > post-Golgi trafficking > vesicle tethering > RAB-GTPase activities > B-class RAB GTPase
Species: Lactuca sativa
Database: MapMan bin assignment (PLAZA 5.0)
Identifier: 22.3.4.1.2
Parent bin: Vesicle trafficking > post-Golgi trafficking > vesicle tethering > RAB-GTPase activities

Genes assigned to this bin (4):
- Lsat_1_v5_gn_5_121541
- Lsat_1_v5_gn_9_103180
- Lsat_1_v5_gn_7_98920
- Lsat_1_v5_gn_4_184541
